Protein homeostasis > autophagy > nucleation complexes > phosphatidylinositol 3-kinase component VPS34/PI3K
Triticum aestivum, MapMan bin assignment (PLAZA 5.0)

Identifier: 19.3.2.1
Parent bin: Protein homeostasis > autophagy > nucleation complexes

Genes assigned to this bin (3):
- LOC123102279 (phosphatidylinositol 3-kinase, root isoform)
- LOC123119462 (phosphatidylinositol 3-kinase, root isoform)
- LOC123110461 (phosphatidylinositol 3-kinase, root isoform)
